A KEGG organism pathway
Organism: Piliocolobus tephrosceles (Ugandan red Colobus) (Eukaryotes > Animals > Mammals > Primates)
Genes are placed on KEGG's reference pathway by orthology. The organism may not use every step.

Interactions and regulation (reference wiring, genes placed by orthology)
  GSK3B has lost its interaction with CTNNB1.
  CTNNB1 activates TCF7 group (TCF7, TCF7L1, TCF7L2, LEF1).
  TCF7 group induces expression of BIRC5, MYC and CCND1.
  KRAS activates PIK3CA group (PIK3CA, PIK3CB, PIK3CD, PIK3R1, PIK3R3, PIK3R2), BRAF/RAF1/ARAF and RALGDS/111530411 [RALGDS].
  PIK3CA group activates AKT1/AKT3/AKT2.
  AKT1/AKT3/AKT2 phosphorylates GSK3B, BAD and CASP9.
  BRAF/RAF1/ARAF phosphorylates MAP2K1/MAP2K2.
  MAP2K1/MAP2K2 phosphorylates MAPK3/MAPK1.
  MAPK3/MAPK1 phosphorylates JUN, FOS and MYC.
  MYC induces expression of CCND1.
  FOS induces expression of CCND1.
  JUN induces expression of CCND1.
  RALGDS/111530411 [RALGDS] activates RALA/RALB.
  RALA/RALB activates RAC1 group (RAC1, RAC2, RAC3, RHOA).
  RAC1 group activates MAPK10/MAPK9/MAPK8.
  The complex of TGFBR1 + TGFBR2 has lost its interaction with SMAD2/SMAD3.
  SMAD2/SMAD3 binds SMAD4.
  CASP3/111551382 [CASP3] activates DCC.
  DCC has lost its interaction with the complex of CASP9 + APPL1.
  The complex of CASP9 + APPL1 has lost its interaction with CASP3/111551382 [CASP3].
  BAX inhibits BCL2.
  EGF activates EGFR.
  EGFR activates GRB2.
  EGFR indirectly activates PIK3CA group.
  GRB2 activates SOS1/SOS2.
  SOS1/SOS2 activates KRAS/NRAS.
  KRAS/NRAS activates BRAF/RAF1/ARAF.
  BRAF/RAF1/ARAF activates MAP2K1/MAP2K2 by phosphorylation.
  MAP2K1/MAP2K2 activates MAPK3/MAPK1 by phosphorylation.
  PIK3CA group activates Phosphatidylinositol-3,4,5-trisphosphate.
  Phosphatidylinositol-3,4,5-trisphosphate activates AKT1/AKT3/AKT2.
  AKT1/AKT3/AKT2 activates MTOR.
  MTOR activates RPS6KB2.
  PMAIP1 inhibits BCL2.
  BCL2L11 inhibits BCL2.
  BAD inhibits BCL2.
  111520160 [BBC3] inhibits BCL2.
  TP53 has lost its interaction with CDKN1A, GADD45B/GADD45G/GADD45A, BAX, BAK1, DDB2 and POLK.
  TGFA activates EGFR.
  EREG activates EGFR.
  AREG activates EGFR.

Genes
  PIK3CA (111521403): phosphatidylinositol 4,5-bisphosphate 3-kinase catalytic subunit alpha isoform [K00922; EC 2.7.1.153]
  PIK3CB (111523340): phosphatidylinositol 4,5-bisphosphate 3-kinase catalytic subunit beta isoform [K00922; EC 2.7.1.153]
  PIK3CD (111544647): phosphatidylinositol 4,5-bisphosphate 3-kinase catalytic subunit delta isoform isoform X1 [K00922; EC 2.7.1.153]
  111534247: adenomatous polyposis coli protein 2 [K02085]
  APC (111542693): adenomatous polyposis coli protein isoform X1 [K02085]
  CTNNB1 (111555526): catenin beta-1 [K02105]
  AXIN1 (111524116): axin-1 [K02157]
  BAD (111522294): bcl2-associated agonist of cell death [K02158]
  BAX (111520083): apoptosis regulator BAX isoform X1 [K02159]
  BCL2 (111528437): apoptosis regulator Bcl-2 isoform X1 [K02161]
  CASP3 (111548479): caspase-3 isoform X1 [K02187; EC 3.4.22.56]
  111551382: caspase-3-like isoform X1 [K02187; EC 3.4.22.56]
  TCF7 (111529175): transcription factor 7 isoform X1 [K02620]
  PIK3R1 (111539891): phosphatidylinositol 3-kinase regulatory subunit alpha isoform X1 [K02649]
  PIK3R3 (111548774): phosphatidylinositol 3-kinase regulatory subunit gamma [K02649]
  PIK3R2 (111554247): phosphatidylinositol 3-kinase regulatory subunit beta [K02649]
  GSK3B (111543871): glycogen synthase kinase-3 beta isoform X1 [K03083; EC 2.7.11.26]
  SOS1 (111545353): son of sevenless homolog 1 isoform X1 [K03099]
  SOS2 (111549528): son of sevenless homolog 2 isoform X1 [K03099]
  POLK (111539938): DNA polymerase kappa [K03511; EC 2.7.7.7]
  EGF (111547933): pro-epidermal growth factor [K04357]
  EGFR (111555709): epidermal growth factor receptor isoform X1 [K04361; EC 2.7.10.1]
  GRB2 (111542428): growth factor receptor-bound protein 2 [K04364]
  BRAF (111521522): serine/threonine-protein kinase B-raf isoform X1 [K04365; EC 2.7.11.1]
  RAF1 (111546904): RAF proto-oncogene serine/threonine-protein kinase isoform X1 [K04366; EC 2.7.11.1]
  MAP2K1 (111548354): dual specificity mitogen-activated protein kinase kinase 1 [K04368; EC 2.7.12.2]
  MAP2K2 (111521954): dual specificity mitogen-activated protein kinase kinase 2 [K04369; EC 2.7.12.2]
  MAPK3 (111525729): mitogen-activated protein kinase 3 isoform X1 [K04371; EC 2.7.11.24]
  MAPK1 (111530673): mitogen-activated protein kinase 1 [K04371; EC 2.7.11.24]
  MYC (111550563): myc proto-oncogene protein [K04377]
  FOS (111521118): proto-oncogene c-Fos [K04379]
  AXIN2 (111542510): axin-2 isoform X1 [K04385]
  TGFBR2 (111526524): TGF-beta receptor type-2 isoform X1 [K04388; EC 2.7.11.30]
  RAC1 (111530500): ras-related C3 botulinum toxin substrate 1 [K04392]
  CASP9 (111527287): caspase-9 isoform X1 [K04399; EC 3.4.22.62]
  GADD45B (111520681): growth arrest and DNA damage-inducible protein GADD45 beta [K04402]
  GADD45G (111528537): growth arrest and DNA damage-inducible protein GADD45 gamma [K04402]
  GADD45A (111541101): growth arrest and DNA damage-inducible protein GADD45 alpha [K04402]
  MAPK10 (111530867): mitogen-activated protein kinase 10 isoform X1 [K04440; EC 2.7.11.24]
  MAPK9 (111535725): mitogen-activated protein kinase 9 isoform X1 [K04440; EC 2.7.11.24]
  MAPK8 (111554538): mitogen-activated protein kinase 8 isoform X1 [K04440; EC 2.7.11.24]
  JUN (111523160): transcription factor AP-1 [K04448]
  TP53 (111527100): cellular tumor antigen p53 isoform X1 [K04451]
  AKT1 (111538340): RAC-alpha serine/threonine-protein kinase [K04456; EC 2.7.11.1]
  AKT3 (111545216): RAC-gamma serine/threonine-protein kinase isoform X1 [K04456; EC 2.7.11.1]
  AKT2 (111554120): RAC-beta serine/threonine-protein kinase isoform X1 [K04456; EC 2.7.11.1]
  TCF7L1 (111551134): transcription factor 7-like 1 [K04490]
  TCF7L2 (111538904): transcription factor 7-like 2 isoform X1 [K04491]
  LEF1 (111547880): lymphoid enhancer-binding factor 1 isoform X1 [K04492]
  SMAD2 (111539679): mothers against decapentaplegic homolog 2 isoform X1 [K04500]
  SMAD4 (111539654): mothers against decapentaplegic homolog 4 [K04501]
  CCND1 (111522272): G1/S-specific cyclin-D1 [K04503]
  RHOA (111555593): transforming protein RhoA [K04513]
  TGFBR1 (111536462): TGF-beta receptor type-1 isoform X1 [K04674; EC 2.7.11.30]
  RPS6KB2 (111522215): ribosomal protein S6 kinase beta-2 isoform X2 [K04688; EC 2.7.11.1]
  CDKN1A (111542983): cyclin-dependent kinase inhibitor 1 [K06625]
  DCC (111539568): deleted in colorectal carcinoma [K06765]
  MTOR (111526309): serine/threonine-protein kinase mTOR isoform X1 [K07203; EC 2.7.11.1]
  KRAS (111540622): GTPase KRas isoform X1 [K07827]
  NRAS (111549619): GTPase NRas [K07828]
  RALA (111552249): ras-related protein Ral-A [K07834]
  RALB (111521675): ras-related protein Ral-B [K07835]
  RAC2 (111549042): ras-related C3 botulinum toxin substrate 2 [K07860]
  RAC3 (111527658): ras-related C3 botulinum toxin substrate 3 isoform X2 [K07861]
  BIRC5 (111542352): baculoviral IAP repeat-containing protein 5 [K08731]
  RALGDS (111524003): ral guanine nucleotide dissociation stimulator [K08732]
  111530411: ral guanine nucleotide dissociation stimulator [K08732]
  APPL1 (111534410): DCC-interacting protein 13 alpha [K08733]
  MLH1 (111523141): DNA mismatch repair protein Mlh1 isoform X1 [K08734]
  MSH2 (111550430): DNA mismatch repair protein MSH2 [K08735]
  MSH3 (111544441): DNA mismatch repair protein MSH3 [K08736]
  MSH6 (111550434): DNA mismatch repair protein MSH6 [K08737]
  111524229: cytochrome c [K08738]
  111525268: cytochrome c [K08738]
  111526887: cytochrome c [K08738]
  111528103: cytochrome c [K08738]
  111534452: cytochrome c [K08738]
  111539464: cytochrome c [K08738]
  111540111: cytochrome c [K08738]
  111541425: cytochrome c [K08738]
  111543337: cytochrome c [K08738]
  111543628: cytochrome c [K08738]
  111545049: cytochrome c [K08738]
  111551227: cytochrome c [K08738]
  111551298: cytochrome c [K08738]
  111551797: cytochrome c [K08738]
  CYCS (111551867): cytochrome c [K08738]
  111555014: cytochrome c [K08738]
  TGFA (111550529): protransforming growth factor alpha isoform X1 [K08774]
  ARAF (111536410): serine/threonine-protein kinase A-Raf isoform X1 [K08845; EC 2.7.11.1]
  AREG (111524578): amphiregulin [K09782]
  EREG (111524571): proepiregulin [K09784]
  PMAIP1 (111546851): phorbol-12-myristate-13-acetate-induced protein 1 [K10131]
  111520160: Bcl-2-binding component 3 [K10132]
  DDB2 (111544893): DNA damage-binding protein 2 isoform X1 [K10140]
  TGFB1 (111554142): transforming growth factor beta-1 proprotein isoform X2 [K13375]
  TGFB2 (111537117): transforming growth factor beta-2 proprotein isoform X1 [K13376]
  TGFB3 (111555026): transforming growth factor beta-3 proprotein [K13377]
  BAK1 (111542928): bcl-2 homologous antagonist/killer [K14021]
  BCL2L11 (111524280): bcl-2-like protein 11 isoform X1 [K16341]
  SMAD3 (111548349): mothers against decapentaplegic homolog 3 isoform X1 [K23605]

The pathway described above: Colorectal cancer - Piliocolobus tephrosceles (Ugandan red Colobus)
KEGG pathway pteh05210
Class: Human Diseases > Cancer: specific types
